Organism: Fibrella aestuarina BUZ 2. Proteins placed by automatic annotation (unreviewed entries).

Sub-pathway: L-histidine from 5-phospho-alpha-D-ribose 1-diphosphate
Step 1 of 9: ATP phosphoribosyltransferase (EC 2.4.2.17). Genes: hisG (FAES_1738, I0K6J5)
  1-(5-phospho-beta-D-ribosyl)-ATP + diphosphate = 5-phospho-alpha-D-ribose 1-diphosphate + ATP [RHEA:18473]
Step 3 of 9: phosphoribosyl-AMP cyclohydrolase (EC 3.5.4.19); phosphoribosyl-ATP diphosphatase (EC 3.6.1.31). Genes: hisI (FAES_4957, I0KFQ3)
  1-(5-phospho-beta-D-ribosyl)-5'-AMP + H2O = 1-(5-phospho-beta-D-ribosyl)-5-[(5-phospho-beta-D-ribosylamino)methylideneamino]imidazole-4-carboxamide [RHEA:20049]
  1-(5-phospho-beta-D-ribosyl)-ATP + H2O = 1-(5-phospho-beta-D-ribosyl)-5'-AMP + diphosphate + H(+) [RHEA:22828]
Step 4 of 9: 1-(5-phosphoribosyl)-5-[(5-phosphoribosylamino)methylideneamino]imidazole-4-carboxamide isomerase (EC 5.3.1.16). Genes: hisA (FAES_4960, I0KFQ6)
  1-(5-phospho-beta-D-ribosyl)-5-[(5-phospho-beta-D-ribosylamino)methylideneamino]imidazole-4-carboxamide = 5-[(5-phospho-1-deoxy-D-ribulos-1-ylimino)methylamino]-1-(5-phospho-beta-D-ribosyl)imidazole-4-carboxamide [RHEA:15469]
Step 5 of 9: imidazole glycerol-phosphate synthase (EC 4.3.2.10). Genes: hisF (FAES_4958, I0KFQ4)
  5-[(5-phospho-1-deoxy-D-ribulos-1-ylimino)methylamino]-1-(5-phospho-beta-D-ribosyl)imidazole-4-carboxamide + L-glutamine = D-erythro-1-(imidazol-4-yl)glycerol 3-phosphate + 5-amino-1-(5-phospho-beta-D-ribosyl)imidazole-4-carboxamide + L-glutamate + H(+) [RHEA:24793]
Step 5 of 9: imidazole glycerol-phosphate synthase (EC 4.3.2.10); glutaminase (EC 3.5.1.2). Genes: hisH (FAES_4961, I0KFQ7)
  5-[(5-phospho-1-deoxy-D-ribulos-1-ylimino)methylamino]-1-(5-phospho-beta-D-ribosyl)imidazole-4-carboxamide + L-glutamine = D-erythro-1-(imidazol-4-yl)glycerol 3-phosphate + 5-amino-1-(5-phospho-beta-D-ribosyl)imidazole-4-carboxamide + L-glutamate + H(+) [RHEA:24793]
  L-glutamine + H2O = L-glutamate + NH4(+) [RHEA:15889]
Step 6 of 9: imidazoleglycerol-phosphate dehydratase (EC 4.2.1.19); histidinol-phosphatase (EC 3.1.3.15). Genes: hisB (FAES_2705, I0K9B1)
  D-erythro-1-(imidazol-4-yl)glycerol 3-phosphate = 3-(imidazol-4-yl)-2-oxopropyl phosphate + H2O [RHEA:11040]
  L-histidinol phosphate + H2O = L-histidinol + phosphate [RHEA:14465]
Step 7 of 9: histidinol-phosphate transaminase (EC 2.6.1.9). Genes: hisC (FAES_3699, I0KC53)
  L-histidinol phosphate + 2-oxoglutarate = 3-(imidazol-4-yl)-2-oxopropyl phosphate + L-glutamate [RHEA:23744]
Step 9 of 9: histidinol dehydrogenase (EC 1.1.1.23). Genes: hisD (FAES_1737, I0K6J4)
  L-histidinol + 2 NAD(+) + H2O = L-histidine + 2 NADH + 3 H(+) [RHEA:20641]

Pathway: L-histidine biosynthesis (amino-acid biosynthesis) in Fibrella aestuarina BUZ 2.
